Pathway: Pantothenate and CoA biosynthesis - Ligilactobacillus animalis
KEGG pathway lani00770
Organism: Ligilactobacillus animalis (Prokaryotes > Bacteria > Bacilli > Ligilactobacillus)
The steps and any description are KEGG's general ones. This genome's genes are matched to them by orthology.
Only part of this genome's gene assignments is listed here.
Class: Metabolism > Metabolism of cofactors and vitamins

## Coenzyme A biosynthesis, pantothenate => CoA (module M00120, complete in this genome)
1. Pantothenate => D-4'-Phosphopantothenate. Reaction R03018.
2. D-4'-Phosphopantothenate => (R)-4'-Phosphopantothenoyl-L-cysteine. CTP + D-4'-Phosphopantothenate + L-Cysteine <=> CMP + Diphosphate + (R)-4'-Phosphopantothenoyl-L-cysteine (R04231, EC 6.3.2.5). Catalysed by phosphopantothenoylcysteine decarboxylase / phosphopantothenate---cysteine ligase: coaBC (FAX13_04470).
3. (R)-4'-Phosphopantothenoyl-L-cysteine => Pantetheine 4'-phosphate. (R)-4'-Phosphopantothenoyl-L-cysteine <=> Pantetheine 4'-phosphate + CO2 (R03269, EC 4.1.1.36). Catalysed by phosphopantothenoylcysteine decarboxylase / phosphopantothenate---cysteine ligase: coaBC.
4. Pantetheine 4'-phosphate <=> Dephospho-CoA. ATP + Pantetheine 4'-phosphate <=> Diphosphate + Dephospho-CoA (R03035, EC 2.7.7.3). Catalysed by pantetheine-phosphate adenylyltransferase: coaD (FAX13_04060).
5. Dephospho-CoA => CoA. Reaction R00130.

## Further reactions
CoA + Apo-[acyl-carrier protein] => Acyl-carrier protein + Adenosine 3',5'-bisphosphate. CoA + Apo-[acyl-carrier protein] <=> Adenosine 3',5'-bisphosphate + Acyl-carrier protein (R01625, EC 2.7.8.7). Catalysed by holo-[acyl-carrier protein] synthase: acpS (FAX13_07890).
Pyruvate => (S)-2-Acetolactate. (S)-2-Acetolactate + CO2 <=> 2 Pyruvate (R00226, EC 2.2.1.6). Catalysed by acetolactate synthase I/II/III large subunit: alsS (FAX13_01320).

## Modules complete in this genome
Coenzyme A biosynthesis, pantothenate => CoA (M00120)
